Ubiquinone biosynthesis in Hydatigera taeniaeformis

Class: Cofactor biosynthesis. Proteins placed by automatic annotation (unreviewed entries).

Member: 2-methoxy-6-polyprenyl-1,4-benzoquinol methylase (EC 2.1.1.201). Genes: TTAC_LOCUS10382 (A0A0R3XA22)
  a 2-methoxy-6-(all-trans-polyprenyl)benzene-1,4-diol + S-adenosyl-L-methionine = a 5-methoxy-2-methyl-3-(all-trans-polyprenyl)benzene-1,4-diol + S-adenosyl-L-homocysteine + H(+) [RHEA:28286]
Member: 3-demethylubiquinol 3-O-methyltransferase (EC 2.1.1.64); polyprenyldihydroxybenzoate methyltransferase (EC 2.1.1.114). Genes: TTAC_LOCUS9328 (A0A3P7HG64)
  a 3-demethylubiquinol + S-adenosyl-L-methionine = a ubiquinol + S-adenosyl-L-homocysteine + H(+) [RHEA:44380]
  a 3-demethylubiquinone + S-adenosyl-L-methionine = a ubiquinone + S-adenosyl-L-homocysteine [RHEA:81215]
  a 3,4-dihydroxy-5-(all-trans-polyprenyl)benzoate + S-adenosyl-L-methionine = a 4-hydroxy-3-methoxy-5-(all-trans-polyprenyl)benzoate + S-adenosyl-L-homocysteine + H(+) [RHEA:44452]
Other members. Genes: TTAC_LOCUS7549 (A0A0R3X2N6)
